KCNA1: predicted functional interactions
Reactome functional interaction network. Organism: Homo sapiens.

KCNA1 has a predicted functional interaction (classifier score) with CNTNAP1 (0.94), KCNA2 (0.97), KCNA3 (0.92), KCNA4 (0.95), KCNA6 (0.89), KCNB2 (0.88), KCNC1 (0.88), KCNS1 (0.88).